A KEGG organism pathway
Organism: Hyalella azteca (Eukaryotes > Animals > other Arthropods > Crustaceans)
Genes are placed on KEGG's reference pathway by orthology. The organism may not use every step.

Reaction sequence 1
(1) (Gal)2 (GlcA)1 (Xyl)1 (Ser)1 => (Gal)2 (GalNAc)1 (GlcA)1 (Xyl)1 (Ser)1. UDP-N-acetyl-D-galactosamine + G00157 <=> UDP + G00158 (R05929, EC 2.4.1.174). Catalysed by chondroitin sulfate N-acetylgalactosaminyltransferase 1/2: 108669553, 108678155.
(2) (Gal)2 (GalNAc)1 (GlcA)1 (Xyl)1 (Ser)1 => (Gal)2 (GalNAc)1 (GlcA)2 (Xyl)1 (Ser)1. UDP-D-glucuronate + G00158 <=> UDP + G00159 (R05931, EC 2.4.1.226). Catalysed by chondroitin polymerizing factor: Chpf (108670682); chondroitin sulfate synthase: Chsy (108681244).
(3) (Gal)2 (GalNAc)1 (GlcA)2 (Xyl)1 (Ser)1 => (Gal)2 (GalNAc)2 (GlcA)2 (Xyl)1 (Ser)1. UDP-N-acetyl-D-galactosamine + G00159 <=> UDP + G00160 (R05932, EC 2.4.1.175). Catalysed by chondroitin polymerizing factor: Chpf; chondroitin sulfate synthase: Chsy.

Reaction sequence 2 (genes listed for only part of it)
(1) [Protein]-L-serine => (Xyl)1 (Ser)1. Reaction R05925. No gene is listed for this step.
(2) (Xyl)1 (Ser)1 => (Gal)1 (Xyl)1 (Ser)1. UDP-D-galactose + G00154 <=> UDP + G00155 (R05926, EC 2.4.1.133). Catalysed by xylosylprotein 4-beta-galactosyltransferase: beta4GalT7 (108669115).
(3) (Gal)1 (Xyl)1 (Ser)1 => (Gal)2 (Xyl)1 (Ser)1. UDP-D-galactose + G00155 <=> UDP + G00156 (R05927, EC 2.4.1.134). Catalysed by galactosylxylosylprotein 3-beta-galactosyltransferase: beta3GalTII (108667009).
(4) (Gal)2 (Xyl)1 (Ser)1 => (Gal)2 (GlcA)1 (Xyl)1 (Ser)1. UDP-D-glucuronate + G00156 <=> UDP + G00157 (R05928, EC 2.4.1.135). Catalysed by galactosylgalactosylxylosylprotein 3-beta-glucuronosyltransferase 3: 108665114, GlcAT-I (108674545).

Other genes on the map
* 108666436: carbohydrate sulfotransferase 11 [K01017; EC 2.8.2.5]
* 108670546: carbohydrate sulfotransferase 11 [K01017; EC 2.8.2.5]
* 108682828: carbohydrate sulfotransferase 13-like [K07779; EC 2.8.2.5]
* 108677641: carbohydrate sulfotransferase 14-like [K08105; EC 2.8.2.35]

The pathway described above: Glycosaminoglycan biosynthesis - chondroitin sulfate / dermatan sulfate - Hyalella azteca
KEGG pathway hazt00532
Class: Metabolism > Glycan biosynthesis and metabolism

Modules complete in this genome
* Glycosaminoglycan biosynthesis, chondroitin sulfate backbone (M00058)
